Sulfate assimilation in Desmodus rotundus

Class: Sulfur metabolism. Proteins placed by automatic annotation (unreviewed entries).

Other members. Genes: K9ITE8
